Organism: Klebsiella pneumoniae sub pneumoniae MGH 78578 ATCC 700721, genome GCF_000016305.1 (Gammaproteobacteria); 2 of 2 orthologous groups of one pathway present.

- AsnA, Asparagine synthetase A (COG2502; EC 6.3.1.1): KPN_RS22385 (WP_002882514.1, 330 aa)
  L-aspartate + NH4(+) + ATP = L-asparagine + AMP + diphosphate + H(+)
- AsnB, Asparagine synthetase B (glutamine-hydrolyzing) (COG0367; EC 6.3.5.4): KPN_RS03730 (WP_002894734.1, 554 aa)
  L-aspartate + L-glutamine + ATP + H2O = L-asparagine + L-glutamate + AMP + diphosphate + H(+)

Pathway or system: Asparagine biosynthesis.
